Organism: Saccharothrix variisporea. Proteins placed by automatic annotation (unreviewed entries).

Sub-pathway: L-threonine from L-aspartate
Step 1 of 5: aspartate kinase (EC 2.7.2.4). Genes: DFJ66_4577 (A0A495XEQ9)
  L-aspartate + ATP = 4-phospho-L-aspartate + ADP [RHEA:23776]
Step 2 of 5: aspartate-semialdehyde dehydrogenase (EC 1.2.1.11). Genes: asd (DFJ66_4576, A0A495XF95)
  L-aspartate 4-semialdehyde + phosphate + NADP(+) = 4-phospho-L-aspartate + NADPH + H(+) [RHEA:24284]
Step 3 of 5: homoserine dehydrogenase (EC 1.1.1.3). Genes: DFJ66_6051 (A0A495XFF7)
  L-homoserine + NAD(+) = L-aspartate 4-semialdehyde + NADH + H(+) [RHEA:15757]
  L-homoserine + NADP(+) = L-aspartate 4-semialdehyde + NADPH + H(+) [RHEA:15761]
Step 4 of 5: homoserine kinase (EC 2.7.1.39). Genes: thrB (DFJ66_6053, A0A495XGA6)
  L-homoserine + ATP = O-phospho-L-homoserine + ADP + H(+) [RHEA:13985]
Step 5 of 5: threonine synthase (EC 4.2.3.1). Genes: DFJ66_6052 (A0A495XM99)
  O-phospho-L-homoserine + H2O = L-threonine + phosphate [RHEA:10840]

Pathway: L-threonine biosynthesis (amino-acid biosynthesis) in Saccharothrix variisporea.
